Protein homeostasis > protein quality control > ribosome-associated chaperone activities > co-chaperone (ZRF)
Capsicum annuum, MapMan bin assignment (PLAZA 5.0)

Identifier: 19.1.2.3
Parent bin: Protein homeostasis > protein quality control > ribosome-associated chaperone activities

Genes assigned to this bin (2):
- CAN.G134.32
- CAN.G74.14
